Steroid biosynthesis in Dictyostelium purpureum
Subsystem of Path2Models BMID000000142276, a genome-scale metabolic model of Dictyostelium purpureum. It holds 13 reactions and 10 genes.
The model assigns no subsystems; reactions are grouped by the KEGG pathway of their KEGG reaction, so a group may be only a fragment of its pathway. Arrows are two-way because the pipeline did not curate directions.

1. R07497 (MNXR55133_i)
   fecosterol <-> episterol  (intracellular)
   Genes: DICPUDRAFT_155426
   KEGG R07497

2. R07483 (MNXR34688_i), EC 1.3.1.70
   H(+) + NADPH + 4α-methyl-5α-ergosta-8,14,24(28)-trien-3β-ol <-> NADP(+) + 4α-methyl-5α-ergosta-8,24-dien-3β-ol  (intracellular)
   Genes: DICPUDRAFT_147138 or DICPUDRAFT_93952
   KEGG R07483

3. sterol,NADPH:oxygen oxidoreductase (14-methyl cleaving) (MNXR33163_i), EC 1.14.13.70
   4 H2O + formate + 3 NADP(+) + 4α-methyl-5α-ergosta-8,14,24(28)-trien-3β-ol <-> 2 H(+) + obtusifoliol + 3 dioxygen + 3 NADPH  (intracellular)
   Genes: DICPUDRAFT_93794
   KEGG R05731

4. R07509 (MNXR60427_i), EC 1.14.13.72
   4 H2O + 4α-carboxy-4β-methyl-5α-cholesta-8,24-dien-3β-ol + 3 NADP(+) <-> 2 H(+) + 3 dioxygen + 3 NADPH + 14-demethyllanosterol  (intracellular)
   Genes: DICPUDRAFT_156442
   KEGG R07509

5. 4,4-dimethyl-5a-cholesta-8,24-dien-3b-ol:NADP+ D14-oxidoreductase (MNXR1000_i), EC 1.3.1.70
   H(+) + 4,4-dimethyl-5alpha-cholesta-8,14,24-trien-3beta-ol + NADPH <-> NADP(+) + 14-demethyllanosterol  (intracellular)
   Genes: DICPUDRAFT_147138 or DICPUDRAFT_93952
   KEGG R05639

6. R07494 (MNXR60423_i), EC 1.1.1.170
   CO(2) + 3-dehydro-4-methylzymosterol + NADPH <-> 4α-carboxy-4β-methyl-5α-cholesta-8,24-dien-3β-ol + NADP(+)  (intracellular)
   Genes: DICPUDRAFT_79373
   KEGG R07494

7. Lanosterol,NADPH:oxygen oxidoreductase (14-methyl cleaving) (MNXR3255_i), EC 1.14.13.70
   2 H(+) + 3 dioxygen + lanosterol + 3 NADPH <-> 4,4-dimethyl-5alpha-cholesta-8,14,24-trien-3beta-ol + 4 H2O + formate + 3 NADP(+)  (intracellular)
   Genes: DICPUDRAFT_93794
   KEGG R05640

8. presqualene-diphosphate diphosphate-lyase (reducing, squalene-forming) (MNXR8602_i), EC 1.3.1.-, 1.3.1.96, 2.5.1.21
   H(+) + presqualene diphosphate + NADPH <-> diphosphate(3-) + squalene + NADP(+)  (intracellular)
   Genes: DICPUDRAFT_147378
   KEGG R02872

9. squalene,NADPH:oxygen oxidoreductase (2,3-epoxidizing) (MNXR4898_i), EC 1.14.13.132, 1.14.99.7
   H(+) + squalene + dioxygen + NADPH <-> (S)-2,3-epoxysqualene + H2O + NADP(+)  (intracellular)
   Genes: DICPUDRAFT_49927
   KEGG R02874

10. (S)-2,3-Epoxysqualene mutase (cyclizing, lanosterol-forming) (MNXR3256_i), EC 5.4.99.7
   (S)-2,3-epoxysqualene <-> lanosterol  (intracellular)
   Genes: DICPUDRAFT_74059
   KEGG R03199

11. farnesyl-diphosphate:farnesyl-diphosphate farnesyltransferase (MNXR59177_i), EC 2.5.1.-, 2.5.1.103, 2.5.1.21, 2.5.1.96
   2 Farnesyl diphosphate <-> diphosphate(3-) + presqualene diphosphate  (intracellular)
   Genes: DICPUDRAFT_147378
   KEGG R00702

12. R07481 (MNXR17333_i), EC 2.1.1.41
   H(+) + S-adenosyl-L-homocysteine + 24-methylenecycloartanol <-> cycloartenol + S-adenosyl-L-methionine  (intracellular)
   Genes: DICPUDRAFT_92595
   KEGG R07481

13. S-Adenosyl-L-methionine:zymosterol C-methyltransferase (MNXR55901_i), EC 2.1.1.41
   H(+) + fecosterol + S-adenosyl-L-homocysteine <-> S-adenosyl-L-methionine + zymosterol  (intracellular)
   Genes: DICPUDRAFT_92595
   KEGG R04427